L-kynurenine degradation in Aureimonas phyllosphaerae

Class: Amino-acid degradation. Proteins placed by automatic annotation (unreviewed entries).

Sub-pathway: L-alanine and anthranilate from L-kynurenine
Step 1 of 1: kynureninase (EC 3.7.1.3). Genes: kynU (GGR05_001749, A0A7W6BVQ5)
  L-kynurenine + H2O = anthranilate + L-alanine + H(+) [RHEA:16813]
  3-hydroxy-L-kynurenine + H2O = 3-hydroxyanthranilate + L-alanine + H(+) [RHEA:25143]
